Pathway: Monobactam biosynthesis - Kiritimatiella glycovorans
KEGG pathway vbl00261
Organism: Kiritimatiella glycovorans (Prokaryotes > Bacteria > Kiritimatiellota > Kiritimatiella)
Derived from the reference map by orthology, which does not show that the pathway is active here.
Class: Metabolism > Biosynthesis of other secondary metabolites

Monobactams are beta-lactam antibiotics containing a monocyclic beta-lactam nucleus, which is structurally different from penicillin and cephalosporin core structures with another fused ring. This diagram shows biosynthesis of nocardicin A, a naturally occurring monobactam, via the pentapeptide formed by condensation of L-4-hydroxyphenylglycine (L-pHPG), L-arginine and L-serine. Other naturally occurring monobactams are also shown but the biosynthetic pathway is not yet fully characterized. Sulfazecin and other 3-aminomonobactamic acid derivatives are derived from serine or threonine, and tabtoxinine-beta-lactam is a phytotoxin. Aztreonam, a synthetic monobactam originally isolated as SQ 26,180 from Chromobacterium violaceum, is the first clinically used monobactam.

## Reactions
  L-Aspartate => 4-Phospho-L-aspartate. ATP + L-Aspartate <=> ADP + 4-Phospho-L-aspartate (R00480, EC 2.7.2.4). Catalysed by aspartate kinase: lysC (L21SP4_01846).
  Sulfate => Adenylyl sulfate. ATP + Sulfate <=> Diphosphate + Adenylyl sulfate (R00529, EC 2.7.7.4). Catalysed by sulfate adenylyltransferase: sat_cysC (L21SP4_02316).
  Pyruvate + L-Aspartate 4-semialdehyde => (2S,4S)-4-Hydroxy-2,3,4,5-tetrahydrodipicolinate. L-Aspartate 4-semialdehyde + Pyruvate <=> (2S,4S)-4-Hydroxy-2,3,4,5-tetrahydrodipicolinate + H2O (R10147, EC 4.3.3.7). Catalysed by 4-hydroxy-tetrahydrodipicolinate synthase: dapA (L21SP4_00442).
  (2S,4S)-4-Hydroxy-2,3,4,5-tetrahydrodipicolinate => 2,3,4,5-Tetrahydrodipicolinate. 2,3,4,5-Tetrahydrodipicolinate + NAD+ + H2O <=> (2S,4S)-4-Hydroxy-2,3,4,5-tetrahydrodipicolinate + NADH + H+ (R04198, EC 1.17.1.8). Catalysed by 4-hydroxy-tetrahydrodipicolinate reductase: dapB (L21SP4_00443).
  (2S,4S)-4-Hydroxy-2,3,4,5-tetrahydrodipicolinate => 2,3,4,5-Tetrahydrodipicolinate. 2,3,4,5-Tetrahydrodipicolinate + NADP+ + H2O <=> (2S,4S)-4-Hydroxy-2,3,4,5-tetrahydrodipicolinate + NADPH + H+ (R04199, EC 1.17.1.8). Catalysed by 4-hydroxy-tetrahydrodipicolinate reductase: dapB.

## Other genes on the map
  asd (L21SP4_00344): Aspartate-semialdehyde dehydrogenase [K00133; EC 1.2.1.11]
